Organism: Rhodoferax antarcticus ANT.BR. Proteins placed by automatic annotation (unreviewed entries).

Sub-pathway: 5-phospho-alpha-D-ribose 1-diphosphate from D-ribose 5-phosphate (route I)
Step 1 of 1: ribose-phosphate diphosphokinase (EC 2.7.6.1). Genes: prs (BLL52_0062, A0A1Q8YK80)
  D-ribose 5-phosphate + ATP = 5-phospho-alpha-D-ribose 1-diphosphate + AMP + H(+) [RHEA:15609]

Sub-pathway: 5-phospho-alpha-D-ribose 1-diphosphate from D-ribose 5-phosphate (route II)
Step 3 of 3: ribose 1,5-bisphosphate phosphokinase (EC 2.7.4.23). Genes: phnN (BLL52_0524, A0A1Q8YJM4)
  alpha-D-ribose 1,5-bisphosphate + ATP = 5-phospho-alpha-D-ribose 1-diphosphate + ADP [RHEA:20109]

Pathway: 5-phospho-alpha-D-ribose 1-diphosphate biosynthesis (metabolic intermediate biosynthesis) in Rhodoferax antarcticus ANT.BR.
